NECTIN4
Organism: Bos taurus
Protein name: Nectin-4

Receptors in cell-cell communication lists:
- NECTIN1: listed by ConnectomeDB2025; inferred from the human pair; PMID 11544254, 12011057
- TIGIT: listed by ConnectomeDB2025; inferred from the human pair; PMID 32503945, 37542773